Pathway: Folate transport and metabolism - Pieris brassicae (large cabbage white)
KEGG pathway pbx04981
Organism: Pieris brassicae (large cabbage white) (Eukaryotes > Animals > Insects > Lepidoptera)
Projected from a reference pathway through KEGG orthologs, so not all of it need apply to this organism.
Class: Organismal Systems > Digestive system

## Genes
* 123713253: proton-coupled folate transporter-like isoform X1 [K14613]
* pug (123711440): C-1-tetrahydrofolate synthase, cytoplasmic isoform X1 [K00288; EC 1.5.1.5, 3.5.4.9, 6.3.4.3]
* MRP (123720098): multidrug resistance-associated protein 1 isoform X1 [K05665; EC 7.6.2.3]
* 123715807: folylpolyglutamate synthase, mitochondrial-like isoform X1 [K01930; EC 6.3.2.17]
* Dhfr (123717222): dihydrofolate reductase [K00287; EC 1.5.1.3]
* Shmt (123708274): serine hydroxymethyltransferase isoform X1 [K00600; EC 2.1.2.1]
* Tyms (123712131): thymidylate synthase [K00560; EC 2.1.1.45]
* 123717280: probable multidrug resistance-associated protein lethal(2)03659 [K05673]
* 123717555: probable multidrug resistance-associated protein lethal(2)03659 [K05673]
* 123717675: ATP-binding cassette subfamily C member 4-like isoform X1 [K05673]
* 123717902: ATP-binding cassette sub-family C member 4-like isoform X1 [K05673]
* 123717909: probable multidrug resistance-associated protein lethal(2)03659 isoform X1 [K05673]
* 123717913: ATP-binding cassette subfamily C member 4-like [K05673]
* 123717917: ATP-binding cassette sub-family C member 4-like [K05673]
* 123712151: homocysteine S-methyltransferase YbgG-like [K00547; EC 2.1.1.10]
